AGORA2 Corynebacterium coyleae UMB0147 16933 8 1 1: Peptide metabolism
Organism: Corynebacterium coyleae UMB0147 16933 8 1 1
18 reactions and 5 genes.

1. Hydrolysis of L-alanyl-L-aspartate (ALAASP1c), EC 3.4.11.23
   L-alanyl-L-aspartate + H2O <-> L-alanine + L-aspartate  (cytosol)
   Genes: (CYJ45_RS04550 or CYJ45_RS05355) or CYJ45_RS06010 or CYJ45_RS03130 or CYJ45_RS07630

2. Hydrolysis of L-alanyl-L-glutamine (ALAGLN1c), EC 3.4.11.23
   L-alanyl-L-glutamine + H2O <-> L-alanine + L-glutamine  (cytosol)
   Genes: (CYJ45_RS05355 or CYJ45_RS04550) or CYJ45_RS06010 or CYJ45_RS03130 or CYJ45_RS07630

3. Hydrolysis of L-alanyl-L-glutamate (ALAGLU1c), EC 3.4.11.23
   L-alanyl-L-glutamate + H2O <-> L-alanine + L-glutamate  (cytosol)
   Genes: (CYJ45_RS04550 or CYJ45_RS05355) or CYJ45_RS06010 or CYJ45_RS03130 or CYJ45_RS07630

4. Hydrolysis of L-alanylglycine (ALAGLY1c), EC 3.4.11.23
   L-alanylglycine + H2O <-> L-alanine + Glycine  (cytosol)
   Genes: (CYJ45_RS04550 or CYJ45_RS05355) or CYJ45_RS06010 or CYJ45_RS03130 or CYJ45_RS07630

5. Hydrolysis of L-alanyl-L-histidine (ALAHIS1c), EC 3.4.11.23
   L-alanyl-L-histidine + H2O <-> L-alanine + L-histidine  (cytosol)
   Genes: (CYJ45_RS05355 or CYJ45_RS04550) or CYJ45_RS06010 or CYJ45_RS03130 or CYJ45_RS07630

6. Hydrolysis of L-alanyl-L-leucine (ALALEU1c), EC 3.4.11.23
   L-alanyl-L-leucine + H2O <-> L-alanine + L-leucine  (cytosol)
   Genes: (CYJ45_RS04550 or CYJ45_RS05355) or CYJ45_RS06010 or CYJ45_RS03130 or CYJ45_RS07630

7. Hydrolysis of L-alanyl-L-threonine (ALATHR1c), EC 3.4.11.23
   L-alanyl-L-threonine + H2O <-> L-alanine + L-threonine  (cytosol)
   Genes: (CYJ45_RS04550 or CYJ45_RS05355) or CYJ45_RS06010 or CYJ45_RS03130 or CYJ45_RS07630

8. Hydrolysis of L-methionyl-L-alanine (METALA1c), EC 3.4.11.23
   H2O + L-methionyl-L-alanine <-> L-alanine + L-methionine  (cytosol)
   Genes: (CYJ45_RS05355 or CYJ45_RS04550) or CYJ45_RS06010 or CYJ45_RS03130 or CYJ45_RS07630

9. Hydrolysis of Glycyl-L-methionine (GLYMET1c), EC 3.4.11.23
   Glycyl-L-methionine + H2O <-> Glycine + L-methionine  (cytosol)
   Genes: (CYJ45_RS05355 or CYJ45_RS04550) or CYJ45_RS06010 or CYJ45_RS03130 or CYJ45_RS07630

10. Hydrolysis of Glycyl-L-asparagine (GLYASN1c), EC 3.4.11.23
   Glycyl-L-asparagine + H2O <-> L-asparagine + Glycine  (cytosol)
   Genes: (CYJ45_RS05355 or CYJ45_RS04550) or CYJ45_RS06010 or CYJ45_RS03130 or CYJ45_RS07630

11. Hydrolysis of Glycyl-L-aspartate (GLYASP1c), EC 3.4.11.23
   Glycyl-L-aspartate + H2O <-> L-aspartate + Glycine  (cytosol)
   Genes: (CYJ45_RS04550 or CYJ45_RS05355) or CYJ45_RS06010 or CYJ45_RS03130 or CYJ45_RS07630

12. Hydrolysis of Glycyl-L-glutamine (GLYGLN1c), EC 3.4.11.23
   Glycyl-L-glutamine + H2O <-> L-glutamine + Glycine  (cytosol)
   Genes: (CYJ45_RS05355 or CYJ45_RS04550) or CYJ45_RS06010 or CYJ45_RS03130 or CYJ45_RS07630

13. Hydrolysis of Glycyl-L-glutamate (GLYGLU1c), EC 3.4.11.23
   Glycyl-L-glutamate + H2O <-> L-glutamate + Glycine  (cytosol)
   Genes: (CYJ45_RS05355 or CYJ45_RS04550) or CYJ45_RS06010 or CYJ45_RS03130 or CYJ45_RS07630

14. Hydrolysis of Glycylleucine (GLYLEUHYDROc), EC 3.4.11.2
   Glycylleucine + H2O <-> Glycine + L-leucine  (cytosol)
   Genes: (CYJ45_RS05355 or CYJ45_RS04550) or CYJ45_RS06010 or CYJ45_RS03130 or CYJ45_RS07630

15. Hydrolysis of Glycylphenylalanine (GLYPHEHYc), EC 3.4.11.2
   Glycylphenylalanine + H2O <-> Glycine + L-phenylalanine  (cytosol)
   Genes: (CYJ45_RS05355 or CYJ45_RS04550) or CYJ45_RS06010 or CYJ45_RS03130 or CYJ45_RS07630

16. Hydrolysis of Prolylglycine (GLYPROPRO1c), EC 3.4.13.18
   Glycylproline + H2O <-> Glycine + L-proline  (cytosol)
   Genes: (CYJ45_RS04550 or CYJ45_RS05355) or CYJ45_RS06010 or CYJ45_RS03130 or CYJ45_RS07630

17. Hydrolysis of Glycyl-L-tyrosine (GLYTYR1c), EC 3.4.11.23
   Glycyl-L-tyrosine + H2O <-> Glycine + L-tyrosine  (cytosol)
   Genes: (CYJ45_RS04550 or CYJ45_RS05355) or CYJ45_RS06010 or CYJ45_RS03130 or CYJ45_RS07630

18. Gly-Cys aminopeptidase (AMPTASEGC)
   Gly-Cys + H2O -> L-cysteine + Glycine  (cytosol)
   Genes: (CYJ45_RS04550 or CYJ45_RS05355) or CYJ45_RS06010 or CYJ45_RS03130 or CYJ45_RS07630